ncRNAs involved in STAT3 signaling in hepatocellular carcinoma
Organism: Canis familiaris. WikiPathways WP4337.
This pathway was inferred from Homo sapiens pathway WP4337.gpml (WP4337_r134811) with a 83.0% conversion rate.
Classified as: stem cell; hepatocellular carcinoma; altered Jak-Stat signaling pathway; cancer pathway; hepatocyte

This pathway describes the influence of ncRNAs on the STAT3 pathway in hepatocellular carcinoma. The model is based on Fig 4 in Klingenberg et al.

Interactions (the order is not curated; it follows the arrows of the diagram):
1. IL6 binds (IL6ST, IL6R)
2. IL11 binds IL11RA
3. lncRNA-ATB leads to IL11
4. lncRNA-ATB inhibits (MIR200A, MIR200B, MIR200C)
5. (MIR200A, MIR200B, MIR200C) inhibits ZEB1
6. ZEB1 leads to Cancer stem cells Epithelial mesenchymal transition
7. (IL6, IL11) leads to (IL6, IL11)
8. INSL3 (JAK3) leads to STAT3
9. STAT3 leads to STAT3 [nucleus]
10. STAT3 [nucleus] -> STAT3 target genes [nucleus] (transcription/translation) (promoted by UCA1 [nucleus])
11. STAT3 [nucleus] -> SOX4 [nucleus] (transcription/translation) (promoted by lncSox4 RNA [nucleus])
12. STAT3 [nucleus] -> MIR21 [nucleus] (transcription/translation)
13. STAT3 [nucleus] leads to (RELA, NFKB1)
14. STAT3 target genes [nucleus] leads to Cancer stem cells Epithelial mesenchymal transition
15. SOX4 [nucleus] leads to SOX4
16. SOX4 leads to Cancer stem cells Epithelial mesenchymal transition
17. MIR21 [nucleus] leads to MIR21
18. MIR21 inhibits SOX4
19. (RELA, NFKB1) -> IL6 [nucleus] (transcription/translation) (inhibited by DILC RNA [nucleus])

Also drawn, without a connecting line: JAK1; JAK2

Genes and proteins (17): JAK1, RELA, IL6, IL6ST, NFKB1, MIR21, IL11RA, STAT3, IL11, IL6R, JAK2, JAK3, ZEB1, SOX4, MIR200A, MIR200B, MIR200C

Diagram labels: Autocrine signaling loop; nucleus
References:
- Klingenberg M et al. (2017) Non-coding RNA in hepatocellular carcinoma: Mechanisms, biomarkers and therapeutic targets. J Hepatol. PMID 28438689